# Proteasome - Iamia sp. SCSIO 61187
KEGG pathway iam03050
Organism: Iamia sp. SCSIO 61187 (Prokaryotes > Bacteria > Actinomycetota > Iamia)
Projected from a reference pathway through KEGG orthologs, so not all of it need apply to this organism.
Class: Genetic Information Processing > Folding, sorting and degradation

[Genes]
* arc (HC251_11000): proteasome ATPase [K13527]
* prcA (HC251_11020): proteasome subunit alpha [K03432; EC 3.4.25.1]
* prcB (HC251_11015): proteasome subunit beta [K03433; EC 3.4.25.1]
* HC251_20740: proteasome protein [K03433; EC 3.4.25.1]
